Organism: Desulfitobacterium hafniense Y51. Proteins placed by automatic annotation (unreviewed entries).

Sub-pathway: coproporphyrinogen-III from 5-aminolevulinate
Step 1 of 4: porphobilinogen synthase (EC 4.2.1.24). Genes: DSY2222 (Q24VD1)
  2 5-aminolevulinate = porphobilinogen + 2 H2O + H(+) [RHEA:24064]

Pathway: protoporphyrin-IX biosynthesis (porphyrin-containing compound metabolism) in Desulfitobacterium hafniense Y51.
